# Sulfur metabolism - Exiguobacterium alkaliphilum
KEGG pathway eap00920
Organism: Exiguobacterium alkaliphilum (Prokaryotes > Bacteria > Bacilli > Exiguobacterium)
Projected from a reference pathway through KEGG orthologs, so not all of it need apply to this organism.
Class: Metabolism > Energy metabolism

## Cysteine biosynthesis, serine => cysteine (module M00021, complete in this genome)
1. L-Serine => O-Acetyl-L-serine. L-Serine + Acetyl-CoA <=> O-Acetyl-L-serine + CoA (R00586, EC 2.3.1.30). Catalysed by serine O-acetyltransferase: cysE (KB235_02215).
2. O-Acetyl-L-serine + Hydrogen sulfide => L-Cysteine. O-Acetyl-L-serine + Hydrogen sulfide <=> L-Cysteine + Acetate (R00897, EC 2.5.1.47). Catalysed by cysteine synthase: cysK (KB235_02110).

## Further reactions
  Thiosulfate => Tetrathionate. 2 Thiosulfate + Decylubiquinone <=> Tetrathionate + Decylubiquinol (R07177, EC 1.8.5.2). Catalysed by thiosulfate dehydrogenase (quinone) large subunit: KB235_00710.
  3'-Phosphoadenylyl sulfate => Adenylyl sulfate. 3'-Phosphoadenylyl sulfate + H2O <=> Adenylyl sulfate + Orthophosphate (R00508, EC 3.1.3.7). Catalysed by bifunctional oligoribonuclease and PAP phosphatase NrnA: KB235_07055.
  L-Homocysteine => Hydrogen sulfide. L-Homocysteine + H2O <=> Hydrogen sulfide + Ammonia + 2-Oxobutanoate (R01283, EC 4.4.1.2). Catalysed by cystathionine gamma-lyase / homocysteine desulfhydrase: KB235_07395.
  Thiosulfate => Sulfite. Thiosulfate + Cyanide ion <=> Sulfite + Thiocyanate (R01931, EC 2.8.1.1). Catalysed by thiosulfate/3-mercaptopyruvate sulfurtransferase: KB235_13165.

## Modules complete in this genome
  Cysteine biosynthesis, serine => cysteine (M00021)
